AGORA2 Dorea longicatena ERR2221186: Ubiquinone and other terpenoid-quinone biosynthesis
Organism: Dorea longicatena ERR2221186
14 reactions and 1 gene.

reaction | equation | compartment | EC | gene rule | PMID
Chorismate pyruvate lyase | chorismate → 4-hydroxybenzoate + Pyruvate | cytosol | 4.1.3.40 | - | -
Hydroxybenzoate octaprenyltransferase | 4-hydroxybenzoate + all-trans-Octaprenyl diphosphate → 3-Octaprenyl-4-hydroxybenzoate + Diphosphate | cytosol | 2.5.1.39 | - | -
Octaprenyl-hydroxybenzoate decarboxylase | 3-Octaprenyl-4-hydroxybenzoate + H+ → 2-Octaprenylphenol + CO2 | cytosol | 4.1.1.- | - | -
2-Octaprenylphenol hydroxylase (anaerobic) | 2-Octaprenylphenol + 2 ATP + 3 H2O + NAD+ → 2-Octaprenyl-6-hydroxyphenol + 2 ADP + 3 H+ + NADH + 2 phosphate | cytosol | - | - | -
2-octaprenyl-6-hydroxyphenol methylase | 2-Octaprenyl-6-hydroxyphenol + S-Adenosyl-L-methionine → 2-Octaprenyl-6-methoxyphenol + S-Adenosyl-L-homocysteine + H+ | cytosol | 2.1.1.222, 2.1.1.64 | - | -
2-octaprenyl-6-methoxyphenol hydroxylase (anaerobic) | 2-Octaprenyl-6-methoxyphenol + 2 ATP + 3 H2O + NAD+ → 2-Octaprenyl-6-methoxy-1,4-benzoquinol + 2 ADP + 3 H+ + NADH + 2 phosphate | cytosol | 1.14.13.- | - | -
2-Octaprenyl-6-methoxy-benzoquinol methylase | 2-Octaprenyl-6-methoxy-1,4-benzoquinol + S-Adenosyl-L-methionine → 2-Octaprenyl-3-methyl-6-methoxy- 1,4-benzoquinol + S-Adenosyl-L-homocysteine + H+ | cytosol | 2.1.1.201 | - | -
2-Octaprenyl-3-methyl-6-methoxy-1,4-benzoquinol hydroxylase (anaerobic) | 2-Octaprenyl-3-methyl-6-methoxy- 1,4-benzoquinol + 2 ATP + 3 H2O + NAD+ → 2-Octaprenyl-3-methyl-5-hydroxy-6-methoxy-1,4-benzoquinol + 2 ADP + 3 H+ + NADH + 2 phosphate | cytosol | 1.14.13.- | - | -
3-Dimethylubiquinonol 3-methyltransferase | 2-Octaprenyl-3-methyl-5-hydroxy-6-methoxy-1,4-benzoquinol + S-Adenosyl-L-methionine → S-Adenosyl-L-homocysteine + H+ + Ubiquinol-8 | cytosol | 2.1.1.64 | - | -
S-adenosylmethione:2-demthylmenaquinone methyltransferase (menaquinone 7), reversed | S-Adenosyl-L-homocysteine + H+ + Menaquinone 7 → 2-Demethylmenaquinone 7 + S-Adenosyl-L-methionine | cytosol | 2.1.1.163 | - | -
1,4-dihydroxy-2-naphthoate polyprenyltransferase | 2-Demethylmenaquinone 7 + CO2 + NADH + Diphosphate → 1,4-Dihydroxy-2-naphthoate + all-trans-Heptaprenyl diphosphate + NAD+ | cytosol | 2.5.1.74 | - | -
1,4-dihydroxy-2-naphthoate octaprenyltransferase | 1,4-Dihydroxy-2-naphthoate + H+ + all-trans-Octaprenyl diphosphate → 2-Demethylmenaquinol 8 + CO2 + Diphosphate | cytosol | 2.5.1.74 | - | -
S-adenosylmethione:2-demthylmenaquinone methyltransferase (menaquinone 8) | 2-Demethylmenaquinone 8 + S-Adenosyl-L-methionine → S-Adenosyl-L-homocysteine + H+ + Menaquinone 8 | cytosol | - | - | -
2-succinyl-5-enolpyruvyl-6-hydroxy-3-cyclohexene-1-carboxylic-acid synthase | 2-Oxoglutarate + H+ + Isochorismate → 2-Succinyl-5-enolpyruvyl-6-hydroxy-3-cyclohexene-1-carboxylate + CO2 | cytosol | 2.2.1.9 | ERR2221186.contigs.RAST.CDS.432 | -